YL32 (AGStecher/OMM12-Resource): pyrimidine deoxyribonucleotides de novo biosynthesis IV
Organism: Enterocloster clostridioformis
36 reactions and 24 genes.

1. ATP phosphohydrolase (protein-secreting), EC 7.1.2.2, 3.6.3.14
   H2O + ATP -> Phosphate + H+ + ADP  (cytosol)
   Genes: ((QQQ98301_1 or QQQ98646_1 or QQR00723_1) and QQR00721_1) or QQQ98159_1 or QQQ98405_1 or QQQ98717_1 or QQQ99697_1 or QQQ99743_1 or QQR01136_1 or QQR01228_1 or QQR02167_1 or QQR02175_1 or QQR02426_1 or QQR02427_1 or QQR02527_1 or QQR02756_1 or QQR03076_1 or QQR03591_1
   KEGG R00086; MetaNetX MNXR96131

2. ATP:2'-deoxy-5-hydroxymethylcytidine-5'-diphosphate phosphotransferase, EC 2.7.4.6
   ATP + 2'-Deoxy-5-hydroxymethylcytidine-5'-diphosphate <-> ADP + 2'-Deoxy-5-hydroxymethylcytidine-5'-triphosphate  (cytosol)
   Genes: QQR02996_1
   KEGG R00139; MetaNetX MNXR106405

3. ATP:UDP phosphotransferase, EC 2.7.4.6
   ATP + UDP <-> ADP + UTP  (cytosol)
   Genes: QQR02996_1
   KEGG R00156; MetaNetX MNXR101935

4. UTP phosphohydrolase, EC 3.6.1.15
   H2O + UTP -> Phosphate + H+ + UDP  (cytosol)
   KEGG R00159; MetaNetX MNXR101933

5. ATP:GDP phosphotransferase, EC 2.7.4.6
   ATP + GDP <-> ADP + GTP  (cytosol)
   Genes: QQR02996_1
   KEGG R00330; MetaNetX MNXR96119

6. GTP phosphohydrolase (vesicle-releasing), EC 3.6.1.15
   H2O + GTP -> Phosphate + H+ + GDP  (cytosol)
   KEGG R00335; MetaNetX MNXR102043

7. Thiamin diphosphate phosphohydrolase, EC 3.6.1.15
   H2O + TPP -> Phosphate + 2 H+ + Thiamine phosphate  (cytosol)
   KEGG R00615; MetaNetX MNXR104756

8. nucleoside-triphosphatase (XTP), EC 3.6.1.15
   H2O + XTP -> Phosphate + H+ + XDP  (cytosol)
   MetaNetX MNXR102041

9. ATP:nucleoside-diphosphate phosphotransferase, EC 2.7.4.6
   ATP + NDP <-> ADP + NTP  (cytosol)
   Genes: QQR02996_1
   KEGG R00331; MetaNetX MNXR106478

10. NTP phosphohydrolase, EC 3.6.1.15
   H2O + NTP -> Phosphate + H+ + NDP  (cytosol)
   KEGG R02319; MetaNetX MNXR107440

11. CTP phosphohydrolase, EC 3.6.1.15
   H2O + CTP -> Phosphate + H+ + CDP  (cytosol)
   KEGG R00569; MetaNetX MNXR102045

12. ATP:CDP phosphotransferase, EC 2.7.4.6
   ATP + CDP <-> ADP + CTP  (cytosol)
   Genes: QQR02996_1
   KEGG R00570; MetaNetX MNXR101936

13. 2'-Deoxycytidine diphosphate:oxidized-thioredoxin 2'-oxidoreductase, EC 1.17.4.1
   CDP + trdrd -> H2O + dCDP + trdox  (cytosol)
   Genes: QQR03382_1 and QQR03383_1
   KEGG R02024; MetaNetX MNXR104064

14. ATP:dCDP phosphotransferase, EC 2.7.4.6
   ATP + dCDP <-> ADP + dCTP  (cytosol)
   Genes: QQR02996_1
   KEGG R02326; MetaNetX MNXR101939

15. dCTP aminohydrolase (dUMP-forming), EC 3.5.4.30
   2 H2O + dCTP -> PPi + H+ + NH3 + dUMP  (cytosol)
   Genes: QQQ99044_1
   KEGG R07307; MetaNetX MNXR110979

16. ATP:dUMP phosphotransferase, EC 2.7.4.12, 2.7.4.13, 2.7.4.9
   H+ + ATP + dUMP <-> ADP + dUDP  (cytosol)
   KEGG R02098; MetaNetX MNXR105160

17. ATP:dUDP phosphotransferase, EC 2.7.4.6
   ATP + dUDP <-> ADP + dUTP  (cytosol)
   Genes: QQR02996_1
   KEGG R02331; MetaNetX MNXR101938

18. dUTP nucleotidohydrolase, EC 3.6.1.15
   H2O + dUTP -> Phosphate + H+ + dUDP  (cytosol)
   KEGG R02330; MetaNetX MNXR102047

19. 5,10-Methylenetetrahydrofolate:dUMP C-methyltransferase, EC 2.1.1.45
   5-10-Methylenetetrahydrofolate + dUMP -> Dihydrofolate + dTMP  (cytosol)
   Genes: QQR02147_1
   KEGG R02101; MetaNetX MNXR104889

20. ATP:dTMP phosphotransferase, EC 2.7.4.12, 2.7.4.13, 2.7.4.9
   H+ + ATP + dTMP <-> ADP + dTDP  (cytosol)
   KEGG R02094; MetaNetX MNXR97804

21. ATP:dTDP phosphotransferase, EC 2.7.4.6
   ATP + dTDP <-> ADP + TTP  (cytosol)
   Genes: QQR02996_1
   KEGG R02093; MetaNetX MNXR101937

22. NUCLEOSIDE-TRIPHOSPHATASE-RXN, EC 3.6.1.15
   H2O + TTP -> Phosphate + H+ + dTDP  (cytosol)

23. TMDSf, EC 2.1.1.45
   5-10-Methylenetetrahydrofolate + dUMP + FMNH2 <-> H+ + FMN + Tetrahydrofolate + dTMP  (cytosol)
   Genes: QQR02147_1

24. nucleoside triphosphate phosphohydrolase, EC 3.6.1.15
   H2O + dCTP -> Phosphate + H+ + dCDP  (cytosol)
   MetaNetX MNXR102046

25. 2'-Deoxyribonucleoside diphosphate:oxidized-thioredoxin 2'-oxidoreductase, EC 1.17.4.1
   H2O + trdox + 2'-Deoxyribonucleoside diphosphate <-> trdrd + Ribonucleoside diphosphate  (cytosol)
   Genes: QQR03382_1 and QQR03383_1
   KEGG R04294; MetaNetX MNXR108790

26. 2'-Deoxyadenosine 5'-diphosphate:oxidized-thioredoxin 2'-oxidoreductase, EC 1.17.4.1
   ADP + trdrd -> H2O + dADP + trdox  (cytosol)
   Genes: QQR03382_1 and QQR03383_1
   KEGG R02017; MetaNetX MNXR104060

27. ATP:dADP phosphotransferase, EC 2.7.4.6
   ATP + dADP <-> ADP + dATP  (cytosol)
   Genes: QQR02996_1
   KEGG R01137; MetaNetX MNXR101940

28. nucleoside triphosphate phosphohydrolase, EC 3.6.1.15
   H2O + dATP -> Phosphate + H+ + dADP  (cytosol)
   MetaNetX MNXR102042

29. 2'-Deoxyguanosine 5'-diphosphate:oxidized-thioredoxin 2'-oxidoreductase, EC 1.17.4.1
   GDP + trdrd -> H2O + dGDP + trdox  (cytosol)
   Genes: QQR03382_1 and QQR03383_1
   KEGG R02019; MetaNetX MNXR104062

30. ATP:dGDP phosphotransferase, EC 2.7.4.6
   ATP + dGDP <-> ADP + dGTP  (cytosol)
   Genes: QQR02996_1
   KEGG R01857; MetaNetX MNXR96118

31. nucleoside triphosphate phosphohydrolase, EC 3.6.1.15
   H2O + dGTP -> Phosphate + H+ + dGDP  (cytosol)
   MetaNetX MNXR102044

32. 2'-Deoxyuridine 5'-diphosphate:oxidized-thioredoxin 2'-oxidoreductase, EC 1.17.4.1
   UDP + trdrd -> H2O + dUDP + trdox  (cytosol)
   Genes: QQR03382_1 and QQR03383_1
   KEGG R02018; MetaNetX MNXR104066

33. ITP phosphohydrolase, EC 3.6.1.15
   H2O + ITP -> Phosphate + H+ + IDP  (cytosol)
   KEGG R00719; MetaNetX MNXR100892

34. ATP:IDP phosphotransferase, EC 2.7.4.6
   ATP + IDP <-> ADP + ITP  (cytosol)
   Genes: QQR02996_1
   KEGG R00722; MetaNetX MNXR101941

35. ATP:dIDP phosphotransferase, EC 2.7.4.6
   ATP + dIDP <-> ADP + dITP  (cytosol)
   Genes: QQR02996_1
   KEGG R03530; MetaNetX MNXR101934

36. nucleoside-triphosphatase (dITP), EC 3.6.1.15
   H2O + dITP -> Phosphate + H+ + dIDP  (cytosol)